# Peptidoglycan biosynthesis - Tsuneonella dongtanensis
KEGG pathway ado00550
Organism: Tsuneonella dongtanensis (Prokaryotes > Bacteria > Alphaproteobacteria > Tsuneonella)
Projected from a reference pathway through KEGG orthologs, so not all of it need apply to this organism.
Class: Metabolism > Glycan biosynthesis and metabolism

[Reactions]
UDP-N-acetyl-alpha-D-glucosamine => UDP-N-acetyl-3-(1-carboxyvinyl)-D-glucosamine. Phosphoenolpyruvate + UDP-N-acetyl-alpha-D-glucosamine <=> UDP-N-acetyl-3-(1-carboxyvinyl)-D-glucosamine + Orthophosphate (R00660, EC 2.5.1.7). Catalysed by UDP-N-acetylglucosamine 1-carboxyvinyltransferase: murA (A6F68_00354).
UDP-N-acetyl-3-(1-carboxyvinyl)-D-glucosamine => UDP-N-acetylmuramate. UDP-N-acetylmuramate + NAD+ <=> UDP-N-acetyl-3-(1-carboxyvinyl)-D-glucosamine + NADH + H+ (R03191, EC 1.3.1.98). Catalysed by UDP-N-acetylmuramate dehydrogenase: murB (A6F68_01505).
UDP-N-acetylmuramate => UDP-N-acetylmuramoyl-L-alanine. ATP + UDP-N-acetylmuramate + L-Alanine <=> ADP + Orthophosphate + UDP-N-acetylmuramoyl-L-alanine (R03193, EC 6.3.2.8). Catalysed by UDP-N-acetylmuramate--alanine ligase: murC_2 (A6F68_02000), murC_1 (A6F68_01504).
UDP-N-acetylmuramoyl-L-alanine => UDP-N-acetylmuramoyl-L-alanyl-D-glutamate. ATP + UDP-N-acetylmuramoyl-L-alanine + D-Glutamate <=> ADP + Orthophosphate + UDP-N-acetylmuramoyl-L-alanyl-D-glutamate (R02783, EC 6.3.2.9). Catalysed by UDP-N-acetylmuramoylalanine--D-glutamate ligase: murD (A6F68_01501).
UDP-N-acetylmuramoyl-L-alanyl-gamma-D-glutamyl-L-lysine + D-Alanyl-D-alanine => UDPMurNAc(oyl-L-Ala-D-gamma-Glu-L-Lys-D-Ala-D-Ala). ATP + UDP-N-acetylmuramoyl-L-alanyl-gamma-D-glutamyl-L-lysine + D-Alanyl-D-alanine <=> ADP + Orthophosphate + UDPMurNAc(oyl-L-Ala-D-gamma-Glu-L-Lys-D-Ala-D-Ala) (R04573, EC 6.3.2.10). Catalysed by UDP-N-acetylmuramoyl-tripeptide--D-alanyl-D-alanine ligase: murF (A6F68_01499).
UDPMurNAc(oyl-L-Ala-D-gamma-Glu-L-Lys-D-Ala-D-Ala) + di-trans,poly-cis-Undecaprenyl phosphate => MurAc(oyl-L-Ala-D-gamma-Glu-L-Lys-D-Ala-D-Ala)-diphospho-undecaprenol. UDPMurNAc(oyl-L-Ala-D-gamma-Glu-L-Lys-D-Ala-D-Ala) + di-trans,poly-cis-Undecaprenyl phosphate <=> UMP + MurAc(oyl-L-Ala-D-gamma-Glu-L-Lys-D-Ala-D-Ala)-diphospho-undecaprenol (R05629, EC 2.7.8.13). Catalysed by phospho-N-acetylmuramoyl-pentapeptide-transferase: mraY (A6F68_01500).
MurAc(oyl-L-Ala-D-gamma-Glu-L-Lys-D-Ala-D-Ala)-diphospho-undecaprenol => Undecaprenyl-diphospho-N-acetylmuramoyl-(N-acetylglucosamine)-L-alanyl-gamma-D-glutamyl-L-lysyl-D-alanyl-D-alanine. MurAc(oyl-L-Ala-D-gamma-Glu-L-Lys-D-Ala-D-Ala)-diphospho-undecaprenol + UDP-N-acetyl-alpha-D-glucosamine <=> Undecaprenyl-diphospho-N-acetylmuramoyl-(N-acetylglucosamine)-L-alanyl-gamma-D-glutamyl-L-lysyl-D-alanyl-D-alanine + UDP (R05662, EC 2.4.1.227). Catalysed by UDP-N-acetylglucosamine--N-acetylmuramyl-(pentapeptide) pyrophosphoryl-undecaprenol N-acetylglucosamine transferase: murG (A6F68_01503).
UDP-N-acetylmuramoyl-L-alanyl-D-glutamate => UDP-N-acetylmuramoyl-L-alanyl-gamma-D-glutamyl-meso-2,6-diaminopimelate. ATP + UDP-N-acetylmuramoyl-L-alanyl-D-glutamate + meso-2,6-Diaminoheptanedioate <=> ADP + Orthophosphate + UDP-N-acetylmuramoyl-L-alanyl-gamma-D-glutamyl-meso-2,6-diaminopimelate (R02788, EC 6.3.2.13). Catalysed by UDP-N-acetylmuramoyl-L-alanyl-D-glutamate--2,6-diaminopimelate ligase: murE (A6F68_01498).
UDP-N-acetylmuramoyl-L-alanyl-gamma-D-glutamyl-meso-2,6-diaminopimelate + D-Alanyl-D-alanine => UDP-N-acetylmuramoyl-L-alanyl-D-glutamyl-6-carboxy-L-lysyl-D-alanyl-D-alanine. ATP + UDP-N-acetylmuramoyl-L-alanyl-gamma-D-glutamyl-meso-2,6-diaminopimelate + D-Alanyl-D-alanine <=> ADP + Orthophosphate + UDP-N-acetylmuramoyl-L-alanyl-D-glutamyl-6-carboxy-L-lysyl-D-alanyl-D-alanine (R04617, EC 6.3.2.10). Catalysed by UDP-N-acetylmuramoyl-tripeptide--D-alanyl-D-alanine ligase: murF.
UDP-N-acetylmuramoyl-L-alanyl-D-glutamyl-6-carboxy-L-lysyl-D-alanyl-D-alanine + di-trans,poly-cis-Undecaprenyl phosphate => Undecaprenyl-diphospho-N-acetylmuramoyl-L-alanyl-D-glutamyl-meso-2,6-diaminopimeloyl-D-alanyl-D-alanine. UDP-N-acetylmuramoyl-L-alanyl-D-glutamyl-6-carboxy-L-lysyl-D-alanyl-D-alanine + di-trans,poly-cis-Undecaprenyl phosphate <=> UMP + Undecaprenyl-diphospho-N-acetylmuramoyl-L-alanyl-D-glutamyl-meso-2,6-diaminopimeloyl-D-alanyl-D-alanine (R05630, EC 2.7.8.13). Catalysed by phospho-N-acetylmuramoyl-pentapeptide-transferase: mraY.
Undecaprenyl-diphospho-N-acetylmuramoyl-L-alanyl-D-glutamyl-meso-2,6-diaminopimeloyl-D-alanyl-D-alanine => Undecaprenyl-diphospho-N-acetylmuramoyl-(N-acetylglucosamine)-L-alanyl-D-glutamyl-meso-2,6-diaminopimeloyl-D-alanyl-D-alanine. Undecaprenyl-diphospho-N-acetylmuramoyl-L-alanyl-D-glutamyl-meso-2,6-diaminopimeloyl-D-alanyl-D-alanine + UDP-N-acetyl-alpha-D-glucosamine <=> Undecaprenyl-diphospho-N-acetylmuramoyl-(N-acetylglucosamine)-L-alanyl-D-glutamyl-meso-2,6-diaminopimeloyl-D-alanyl-D-alanine + UDP (R05032, EC 2.4.1.227). Catalysed by UDP-N-acetylglucosamine--N-acetylmuramyl-(pentapeptide) pyrophosphoryl-undecaprenol N-acetylglucosamine transferase: murG.
UDP-N-acetyl-3-(1-carboxyvinyl)-D-glucosamine => UDP-N-acetylmuramate. UDP-N-acetylmuramate + NADP+ <=> UDP-N-acetyl-3-(1-carboxyvinyl)-D-glucosamine + NADPH + H+ (R03192, EC 1.3.1.98). Catalysed by UDP-N-acetylmuramate dehydrogenase: murB.
D-Alanine <=> D-Alanyl-D-alanine. ATP + 2 D-Alanine <=> ADP + Orthophosphate + D-Alanyl-D-alanine (R01150, EC 6.3.2.4). Catalysed by D-alanine-D-alanine ligase: ddlB (A6F68_01506).
trans,trans-Farnesyl diphosphate => di-trans,poly-cis-Undecaprenyl diphosphate. trans,trans-Farnesyl diphosphate + 8 Isopentenyl diphosphate <=> di-trans,poly-cis-Undecaprenyl diphosphate + 8 Diphosphate (R06447, EC 2.5.1.31). Catalysed by undecaprenyl diphosphate synthase: uppS (A6F68_02566).
di-trans,poly-cis-Undecaprenyl diphosphate => di-trans,poly-cis-Undecaprenyl phosphate. di-trans,poly-cis-Undecaprenyl diphosphate + H2O <=> di-trans,poly-cis-Undecaprenyl phosphate + Orthophosphate (R05627, EC 3.6.1.27). Catalysed by undecaprenyl-diphosphatase: uppP (A6F68_00325); undecaprenyl-diphosphatase: A6F68_01964.

[Other genes on the map]
pbpF_2 (A6F68_02427): Penicillin-binding protein 1F [K03814; EC 2.4.99.28]
pbpG (A6F68_00160): Penicillin-binding protein 2D [K05366; EC 2.4.99.28, 3.4.16.4]
pbpF_1 (A6F68_01459): Penicillin-binding protein 1F [K05366; EC 2.4.99.28, 3.4.16.4]
mrcA (A6F68_02260): Penicillin-binding protein 1A [K05366; EC 2.4.99.28, 3.4.16.4]
pbp (A6F68_02332): Beta-lactam-inducible penicillin-binding protein [K05515; EC 3.4.16.4]
ftsI (A6F68_01497): Peptidoglycan synthase FtsI [K03587; EC 3.4.16.4]
dacA (A6F68_02152): D-alanyl-D-alanine carboxypeptidase DacA precursor [K07258; EC 3.4.16.4]
dac (A6F68_02461): D-alanyl-D-alanine carboxypeptidase precursor [K07259; EC 3.4.16.4, 3.4.21.-]
